# Vitamin B6 metabolism - Coccinella septempunctata (seven-spotted ladybird)
KEGG pathway cset00750
Organism: Coccinella septempunctata (seven-spotted ladybird) (Eukaryotes > Animals > Insects > Coleoptera)
Genes are placed on KEGG's reference pathway by orthology. The organism may not use every step.
Class: Metabolism > Metabolism of cofactors and vitamins

[Reactions]
2-Oxo-3-hydroxy-4-phosphobutanoate <=> O-Phospho-4-hydroxy-L-threonine. O-Phospho-4-hydroxy-L-threonine + 2-Oxoglutarate <=> 2-Oxo-3-hydroxy-4-phosphobutanoate + L-Glutamate (R05085, EC 2.6.1.52). Catalysed by phosphoserine aminotransferase: 123316134.
Pyridoxine phosphate => Pyridoxal phosphate. Pyridoxine phosphate + Oxygen <=> Hydrogen peroxide + Pyridoxal phosphate (R00278, EC 1.4.3.5). Catalysed by pyridoxamine 5'-phosphate oxidase: 123316053.
Pyridoxal => Pyridoxal phosphate. ATP + Pyridoxal <=> ADP + Pyridoxal phosphate (R00174, EC 2.7.1.35). Catalysed by pyridoxine kinase: 123311934.
Pyridoxal phosphate => Pyridoxal. Pyridoxal phosphate + H2O <=> Pyridoxal + Orthophosphate (R00173, EC 3.1.3.74). Catalysed by pyridoxal phosphate phosphatase PHOSPHO2: 123311310.
Pyridoxine <=> Pyridoxal. Pyridoxine + Oxygen <=> Pyridoxal + Hydrogen peroxide (R01711, EC 1.4.3.5). Catalysed by pyridoxamine 5'-phosphate oxidase: 123316053.
Pyridoxine => Pyridoxine phosphate. ATP + Pyridoxine <=> ADP + Pyridoxine phosphate (R01909, EC 2.7.1.35). Catalysed by pyridoxine kinase: 123311934.
Pyridoxine phosphate => Pyridoxine. Pyridoxine + Orthophosphate <=> Pyridoxine phosphate + H2O (R01911, EC 3.1.3.74). Catalysed by pyridoxal phosphate phosphatase PHOSPHO2: 123311310.
Pyridoxamine phosphate => Pyridoxal phosphate. Pyridoxamine phosphate + H2O + Oxygen <=> Pyridoxal phosphate + Ammonia + Hydrogen peroxide (R00277, EC 1.4.3.5). Catalysed by pyridoxamine 5'-phosphate oxidase: 123316053.
Pyridoxamine <=> Pyridoxal. Pyridoxamine + H2O + Oxygen <=> Pyridoxal + Ammonia + Hydrogen peroxide (R01710, EC 1.4.3.5). Catalysed by pyridoxamine 5'-phosphate oxidase: 123316053.
Pyridoxamine => Pyridoxamine phosphate. ATP + Pyridoxamine <=> ADP + Pyridoxamine phosphate (R02493, EC 2.7.1.35). Catalysed by pyridoxine kinase: 123311934.
Pyridoxamine phosphate => Pyridoxamine. Pyridoxamine + Orthophosphate <=> Pyridoxamine phosphate + H2O (R02494, EC 3.1.3.74). Catalysed by pyridoxal phosphate phosphatase PHOSPHO2: 123311310.
